Glycine biosynthesis in Agrococcus jejuensis

Class: Amino-acid biosynthesis. Proteins placed by automatic annotation (unreviewed entries).

Sub-pathway: glycine from L-serine
Step 1 of 1: glycine hydroxymethyltransferase (EC 2.1.2.1). Genes: glyA (SAMN04489720_0864, A0A1G8BBL7)
  (6R)-5,10-methylene-5,6,7,8-tetrahydrofolate + glycine + H2O = (6S)-5,6,7,8-tetrahydrofolate + L-serine [RHEA:15481]
